# Photosynthesis > calvin cycle > ribulose-1,5-bisphosphat carboxylase/oxygenase (RuBisCo) activity > RuBisCo assembly > assembly factor (RAF1)

Organism: Pisum sativum
Source: MapMan bin assignment (PLAZA 5.0)

Genes assigned to this bin (1):
- Psat6g143080

Identifier: 1.2.1.2.5
Parent bin: Photosynthesis > calvin cycle > ribulose-1,5-bisphosphat carboxylase/oxygenase (RuBisCo) activity > RuBisCo assembly
